DNA replication - Mycoplasma haemocanis
KEGG pathway mhe03030
Organism: Mycoplasma haemocanis (Prokaryotes > Bacteria > Mycoplasmatota > Mycoplasma)
Derived from the reference map by orthology, which does not show that the pathway is active here.
Only part of this genome's gene assignments is listed here.
Class: Genetic Information Processing > Replication and repair

[Genes]
ligA (MHC_00405): DNA ligase [K01972; EC 6.5.1.2]
dnaB (MHC_00090): replicative DNA helicase, DnaB [K02314; EC 5.6.2.3]
dnaG (MHC_02655): DNA primase [K02316; EC 2.7.7.101]
dnaE (MHC_00350): DNA polymerase III, alpha subunit [K02337; EC 2.7.7.7]
dnaN (MHC_00010): DNA polymerase III beta subunit [K02338; EC 2.7.7.7]
dnaX (MHC_00335): DNA polymerase III, subunit gamma and tau [K02343; EC 2.7.7.7]
ssb (MHC_00080): single-stranded DNA-binding family protein [K03111]
rnhC (MHC_00550): ribonuclease HIII [K03471; EC 3.1.26.4]
polC2 (MHC_00670): DNA polymerase III, PolC [K03763; EC 2.7.7.7]
